# Lysine degradation - Phodopus roborovskii (desert hamster)
KEGG pathway prob00310
Organism: Phodopus roborovskii (desert hamster) (Eukaryotes > Animals > Mammals > Rodents)
The steps and any description are KEGG's general ones. This genome's genes are matched to them by orthology.
Class: Metabolism > Amino acid metabolism

## Lysine degradation, lysine => saccharopine => acetoacetyl-CoA (module M00032, complete in this genome)
1. L-Lysine => N6-(L-1,3-Dicarboxypropyl)-L-lysine. N6-(L-1,3-Dicarboxypropyl)-L-lysine + NADP+ + H2O <=> L-Lysine + 2-Oxoglutarate + NADPH + H+ (R00716, EC 1.5.1.8). Catalysed by alpha-aminoadipic semialdehyde synthase: Aass (127215354).
2. N6-(L-1,3-Dicarboxypropyl)-L-lysine <=> L-2-Aminoadipate 6-semialdehyde. N6-(L-1,3-Dicarboxypropyl)-L-lysine + NAD+ + H2O <=> L-Glutamate + L-2-Aminoadipate 6-semialdehyde + NADH + H+ (R02313, EC 1.5.1.9). Catalysed by alpha-aminoadipic semialdehyde synthase: Aass.
3. L-2-Aminoadipate 6-semialdehyde => L-2-Aminoadipate. L-2-Aminoadipate 6-semialdehyde + NAD+ + H2O <=> L-2-Aminoadipate + NADH + H+ (R03102, EC 1.2.1.31). Catalysed by aldehyde dehydrogenase family 7 member A1: Aldh7a1 (127234058). Alternatively: L-2-Aminoadipate 6-semialdehyde + NADP+ + H2O <=> L-2-Aminoadipate + NADPH + H+ (R03103, EC 1.2.1.31). Catalysed by aldehyde dehydrogenase family 7 member A1: Aldh7a1.
4. L-2-Aminoadipate <=> 2-Oxoadipate. L-2-Aminoadipate + 2-Oxoglutarate <=> 2-Oxoadipate + L-Glutamate (R01939, EC 2.6.1.39). Catalysed by kynurenine/2-aminoadipate aminotransferase: Aadat (127220583).
5. 2-Oxoadipate + Enzyme N6-(lipoyl)lysine => [Dihydrolipoyllysine-residue succinyltransferase] S-glutaryldihydrolipoyllysine. 2-Oxoadipate + Enzyme N6-(lipoyl)lysine <=> [Dihydrolipoyllysine-residue succinyltransferase] S-glutaryldihydrolipoyllysine + CO2 (R01940, EC 1.2.4.-). Catalysed by 2-oxoadipate dehydrogenase E1 component: Dhtkd1 (127229842). Alternatively: 2-Oxoadipate + Thiamin diphosphate <=> 4-Carboxy-1-hydroxybutyryl-ThPP + CO2 (R13166, EC 1.2.4.-). Catalysed by 2-oxoadipate dehydrogenase E1 component: Dhtkd1. Then: 4-Carboxy-1-hydroxybutyryl-ThPP + Enzyme N6-(lipoyl)lysine <=> [Dihydrolipoyllysine-residue succinyltransferase] S-glutaryldihydrolipoyllysine + Thiamin diphosphate (R13167, EC 1.2.4.-). Catalysed by 2-oxoadipate dehydrogenase E1 component: Dhtkd1.
6. [Dihydrolipoyllysine-residue succinyltransferase] S-glutaryldihydrolipoyllysine => Glutaryl-CoA. Glutaryl-CoA + Enzyme N6-(dihydrolipoyl)lysine <=> CoA + [Dihydrolipoyllysine-residue succinyltransferase] S-glutaryldihydrolipoyllysine (R02571, EC 2.3.1.61). Catalysed by 2-oxoglutarate dehydrogenase E2 component (dihydrolipoamide succinyltransferase): Dlst (127230982).
* Alternative to steps 5-6: 2-Oxoadipate => Glutaryl-CoA. 2-Oxoadipate + CoA + NAD+ <=> Glutaryl-CoA + CO2 + NADH + H+ (R01933, EC 1.2.1.-). Catalysed by dihydrolipoyl dehydrogenase: Dld (127214862); 2-oxoglutarate dehydrogenase E2 component (dihydrolipoamide succinyltransferase): Dlst; 2-oxoadipate dehydrogenase E1 component: Dhtkd1.
7. New starting compound: Enzyme N6-(dihydrolipoyl)lysine => Enzyme N6-(lipoyl)lysine. Enzyme N6-(dihydrolipoyl)lysine + NAD+ <=> Enzyme N6-(lipoyl)lysine + NADH + H+ (R07618, EC 1.8.1.4). Catalysed by dihydrolipoyl dehydrogenase: Dld.
8. From the product of step 6: Glutaryl-CoA => Crotonoyl-CoA. Glutaryl-CoA + Electron-transferring flavoprotein <=> Crotonoyl-CoA + Reduced electron-transferring flavoprotein + CO2 (R02488, EC 1.3.8.6). Catalysed by glutaryl-CoA dehydrogenase: Gcdh (127229903).
9. Crotonoyl-CoA => (S)-3-Hydroxybutanoyl-CoA. (S)-3-Hydroxybutanoyl-CoA <=> Crotonoyl-CoA + H2O (R03026, EC 4.2.1.17). Catalysed by enoyl-CoA hydratase: Echs1 (127228504); enoyl-CoA hydratase / 3-hydroxyacyl-CoA dehydrogenase / 3,2-trans-enoyl-CoA isomerase: Ehhadh (127226986); enoyl-CoA hydratase / long-chain 3-hydroxyacyl-CoA dehydrogenase: Hadha (127220059).
10. (S)-3-Hydroxybutanoyl-CoA <=> Acetoacetyl-CoA. (S)-3-Hydroxybutanoyl-CoA + NAD+ <=> Acetoacetyl-CoA + NADH + H+ (R01975, EC 1.1.1.35). Catalysed by 3-hydroxyacyl-CoA dehydrogenase: 127217430, Hadh (127223027); enoyl-CoA hydratase / 3-hydroxyacyl-CoA dehydrogenase / 3,2-trans-enoyl-CoA isomerase: Ehhadh.

## Further reactions
* Acetoacetyl-CoA => Acetyl-CoA. 2 Acetyl-CoA <=> CoA + Acetoacetyl-CoA (R00238, EC 2.3.1.9). Catalysed by acetyl-CoA C-acetyltransferase: Acat1 (127231748), 127237731, 127237732.
* L-Pipecolate => (S)-2,3,4,5-Tetrahydropyridine-2-carboxylate. L-Pipecolate + Oxygen <=> (S)-2,3,4,5-Tetrahydropyridine-2-carboxylate + Hydrogen peroxide (R02204, EC 1.5.3.7). Catalysed by sarcosine oxidase / L-pipecolate oxidase: Pipox (127218865).
* Protein lysine => Procollagen 5-hydroxy-L-lysine. Protein lysine + 2-Oxoglutarate + Oxygen <=> Procollagen 5-hydroxy-L-lysine + Succinate + CO2 (R03376, EC 1.14.11.4). Catalysed by procollagen-lysine,2-oxoglutarate 5-dioxygenase 1: Plod1 (127213356); procollagen-lysine,2-oxoglutarate 5-dioxygenase 2: Plod2 (127238544); lysyl hydroxylase/galactosyltransferase/glucosyltransferase: Plod3 (127236975).
* Procollagen 5-hydroxy-L-lysine => 5-(D-Galactosyloxy)-L-lysine-procollagen. UDP-alpha-D-galactose + Procollagen 5-hydroxy-L-lysine <=> UDP + 5-(D-Galactosyloxy)-L-lysine-procollagen (R03380, EC 2.4.1.50). Catalysed by collagen beta-1,O-galactosyltransferase: Colgalt1 (127217227), Colgalt2 (127223419); lysyl hydroxylase/galactosyltransferase/glucosyltransferase: Plod3.
* L-Hydroxylysine => 5-Phosphooxy-L-lysine. GTP + L-Hydroxylysine <=> GDP + 5-Phosphooxy-L-lysine (R03378, EC 2.7.1.81). Catalysed by hydroxylysine kinase: Hykk (127231768).
* 5-Phosphooxy-L-lysine => L-2-Aminoadipate 6-semialdehyde. 5-Phosphooxy-L-lysine + H2O <=> L-2-Aminoadipate 6-semialdehyde + Ammonia + Orthophosphate (R10270, EC 4.2.3.134). Catalysed by 5-phosphonooxy-L-lysine phospho-lyase: Phykpl (127219326).
* Protein lysine => Protein N6-methyl-L-lysine. Protein lysine + S-Adenosyl-L-methionine <=> Protein N6-methyl-L-lysine + S-Adenosyl-L-homocysteine (R03875, EC 2.1.1.354, 2.1.1.355, 2.1.1.356, 2.1.1.357, 2.1.1.359, 2.1.1.360, 2.1.1.361, 2.1.1.364, 2.1.1.367, 2.1.1.370, 2.1.1.371, 2.1.1.60). Catalysed by [histone H3]-lysine9 N-methyltransferase (ecotropic virus integration site 1 protein): Mecom (127223342); [histone H3]-lysine4 N-trimethyltransferase ASH1L: Ash1l (127232663); [histone H3]-lysine4 N-trimethyltransferase MLL1: Kmt2a (127231612); [histone H3]-lysine4 N-trimethyltransferase MLL2: Kmt2d (127226039); [histone H3]-lysine4 N-trimethyltransferase MLL3: Kmt2c (127235790); [histone H3]-lysine4 N-trimethyltransferase MLL5: Kmt2e (127214400); [histone H3]-lysine9 N-trimethyltransferase SUV39H: Suv39h2 (127237547); [histone H3]-lysine9 N-trimethyltransferase EHMT: Ehmt1 (127222558), Ehmt2 (127224318); [histone H3]-lysine4 N-trimethyltransferase SETD1: Setd1b (127216087), Setd1a (127228400); [histone H3]-lysine36 N-trimethyltransferase: Setd2 (127235952); [histone H3]-lysine36 N-dimethyltransferase NSD2: Nsd2 (127233687); [histone H3]-lysine4 N-dimethyltransferase / [histone H3]-lysine27 N-dimethyltransferase: Nsd3 (127220341); [histone H3]-lysine4/36 N-trimethyltransferase SMYD: Smyd3 (127223678), Smyd2 (127223924), Smyd1 (127235493); [histone H3]-lysine79 N-trimethyltransferase: Dot1l (127216594); [histone H4]-lysine20 N-methyltransferase SETD8: Kmt5a (127237018); [histone H3]-lysine27 N-trimethyltransferase EZH2: Ezh2 (127214236), 127216130; [histone H3]-lysine4 N-methyltransferase: Setd7 (127216290); [histone H3]-lysine9 N-trimethyltransferase PRDM2: Prdm2 (127213293); [histone H3]-lysine36 N-dimethyltransferase SETMAR: 127236208; [histone H3]-lysine4 N-trimethyltransferase MLL4: Kmt2b (127238764); [histone H3]-lysine36 N-dimethyltransferase NSD1: Nsd1 (127229198); [histone H3]-lysine27 N-trimethyltransferase EZH1: Ezh1 (127216586); [histone H3]-lysine9 N-trimethyltransferase SETDB2: Setdb2 (127230322); calmodulin-lysine N-methyltransferase: Camkmt (127214913); [histone H4]-lysine20 N-methyltransferase PRDM6: Prdm6 (127234198); [histone H3]-lysine4 N-trimethyltransferase PRDM7/9: 127237679; [histone H3]-lysine9 N-methyltransferase: Prdm16 (127213457).
* Protein N6-methyl-L-lysine => Protein N6,N6-dimethyl-L-lysine. S-Adenosyl-L-methionine + Protein N6-methyl-L-lysine <=> S-Adenosyl-L-homocysteine + Protein N6,N6-dimethyl-L-lysine (R04866, EC 2.1.1.354, 2.1.1.355, 2.1.1.356, 2.1.1.357, 2.1.1.359, 2.1.1.360, 2.1.1.362, 2.1.1.370, 2.1.1.371, 2.1.1.60). Catalysed by [histone H3]-lysine4 N-trimethyltransferase ASH1L: Ash1l; [histone H3]-lysine4 N-trimethyltransferase MLL1: Kmt2a; [histone H3]-lysine4 N-trimethyltransferase MLL2: Kmt2d; [histone H3]-lysine4 N-trimethyltransferase MLL3: Kmt2c; [histone H3]-lysine4 N-trimethyltransferase MLL5: Kmt2e; [histone H3]-lysine9 N-trimethyltransferase SUV39H: Suv39h2; [histone H3]-lysine9 N-trimethyltransferase EHMT: Ehmt1, Ehmt2; [histone H3]-lysine4 N-trimethyltransferase SETD1: Setd1b, Setd1a; [histone H3]-lysine36 N-trimethyltransferase: Setd2; [histone H3]-lysine36 N-dimethyltransferase NSD2: Nsd2; [histone H3]-lysine4 N-dimethyltransferase / [histone H3]-lysine27 N-dimethyltransferase: Nsd3; [histone H3]-lysine4/36 N-trimethyltransferase SMYD: Smyd3, Smyd2, Smyd1; [histone H3]-lysine79 N-trimethyltransferase: Dot1l; [histone H4]-N-methyl-L-lysine20 N-methyltransferase: Kmt5b (127228611), Kmt5c (127238387); [histone H3]-lysine27 N-trimethyltransferase EZH2: Ezh2, 127216130; [histone H3]-lysine9 N-trimethyltransferase PRDM2: Prdm2; [histone H3]-lysine36 N-dimethyltransferase SETMAR: 127236208; [histone H3]-lysine4 N-trimethyltransferase MLL4: Kmt2b; [histone H3]-lysine36 N-dimethyltransferase NSD1: Nsd1; [histone H3]-lysine27 N-trimethyltransferase EZH1: Ezh1; [histone H3]-lysine9 N-trimethyltransferase SETDB2: Setdb2; calmodulin-lysine N-methyltransferase: Camkmt; [histone H3]-lysine4 N-trimethyltransferase PRDM7/9: 127237679.
* Protein N6,N6-dimethyl-L-lysine => Protein N6,N6,N6-trimethyl-L-lysine. S-Adenosyl-L-methionine + Protein N6,N6-dimethyl-L-lysine <=> S-Adenosyl-L-homocysteine + Protein N6,N6,N6-trimethyl-L-lysine (R04867, EC 2.1.1.354, 2.1.1.355, 2.1.1.356, 2.1.1.359, 2.1.1.360, 2.1.1.366, 2.1.1.60). Catalysed by [histone H3]-lysine4 N-trimethyltransferase ASH1L: Ash1l; [histone H3]-lysine4 N-trimethyltransferase MLL1: Kmt2a; [histone H3]-lysine4 N-trimethyltransferase MLL2: Kmt2d; [histone H3]-lysine4 N-trimethyltransferase MLL3: Kmt2c; [histone H3]-lysine4 N-trimethyltransferase MLL5: Kmt2e; [histone H3]-lysine9 N-trimethyltransferase SUV39H: Suv39h2; [histone H3]-lysine9 N-trimethyltransferase EHMT: Ehmt1, Ehmt2; [histone H3]-N6,N6-dimethyl-lysine9 N-methyltransferase: Setdb1 (127232822); [histone H3]-lysine4 N-trimethyltransferase SETD1: Setd1b, Setd1a; [histone H3]-lysine36 N-trimethyltransferase: Setd2; [histone H3]-lysine36 N-dimethyltransferase NSD2: Nsd2; [histone H3]-lysine4 N-dimethyltransferase / [histone H3]-lysine27 N-dimethyltransferase: Nsd3; [histone H3]-lysine4/36 N-trimethyltransferase SMYD: Smyd3, Smyd2, Smyd1; [histone H3]-lysine79 N-trimethyltransferase: Dot1l; [histone H3]-lysine27 N-trimethyltransferase EZH2: Ezh2, 127216130; [histone H3]-lysine9 N-trimethyltransferase PRDM2: Prdm2; [histone H3]-lysine4 N-trimethyltransferase MLL4: Kmt2b; [histone H3]-lysine36 N-dimethyltransferase NSD1: Nsd1; [histone H3]-lysine27 N-trimethyltransferase EZH1: Ezh1; [histone H3]-lysine9 N-trimethyltransferase SETDB2: Setdb2; calmodulin-lysine N-methyltransferase: Camkmt; [histone H3]-lysine4 N-trimethyltransferase PRDM7/9: 127237679.
* N6,N6,N6-Trimethyl-L-lysine => (3S)-3-Hydroxy-N6,N6,N6-trimethyl-L-lysine. N6,N6,N6-Trimethyl-L-lysine + 2-Oxoglutarate + Oxygen <=> (3S)-3-Hydroxy-N6,N6,N6-trimethyl-L-lysine + Succinate + CO2 (R03451, EC 1.14.11.8). Catalysed by trimethyllysine dioxygenase: Tmlhe (127218406).
* 4-Trimethylammoniobutanal => 4-Trimethylammoniobutanoate. 4-Trimethylammoniobutanal + NAD+ + H2O <=> 4-Trimethylammoniobutanoate + NADH + H+ (R03283, EC 1.2.1.3, 1.2.1.47). Catalysed by aldehyde dehydrogenase (NAD+): Aldh2 (127216053), Aldh3a2 (127219173), Aldh1b1 (127224628); aldehyde dehydrogenase family 9 member A1: Aldh9a1 (127223537); aldehyde dehydrogenase family 7 member A1: Aldh7a1.
* 4-Trimethylammoniobutanoate => Carnitine. 4-Trimethylammoniobutanoate + 2-Oxoglutarate + Oxygen <=> Carnitine + Succinate + CO2 (R02397, EC 1.14.11.1). Catalysed by gamma-butyrobetaine dioxygenase: Bbox1 (127221791).

## Modules complete in this genome
* Lysine degradation, lysine => saccharopine => acetoacetyl-CoA (M00032)
